# Lipoic acid metabolism - Nostoc sphaeroides
KEGG pathway nsh00785
Organism: Nostoc sphaeroides (Prokaryotes > Bacteria > Cyanobacteriota > Nostoc)
Projected from a reference pathway through KEGG orthologs, so not all of it need apply to this organism.
Class: Metabolism > Metabolism of cofactors and vitamins

[Pyruvate oxidation, pyruvate => acetyl-CoA (module M00307, complete in this genome)]
1. Pyruvate + Thiamin diphosphate => 2-(alpha-Hydroxyethyl)thiamine diphosphate. Pyruvate + Thiamin diphosphate <=> 2-(alpha-Hydroxyethyl)thiamine diphosphate + CO2 (R00014, EC 1.2.4.1). Catalysed by pyruvate dehydrogenase E1 component subunit alpha: GXM_06723; pyruvate dehydrogenase E1 component subunit beta: GXM_03018.
2. 2-(alpha-Hydroxyethyl)thiamine diphosphate + Enzyme N6-(lipoyl)lysine <=> [Dihydrolipoyllysine-residue acetyltransferase] S-acetyldihydrolipoyllysine + Thiamin diphosphate (R03270, EC 1.2.4.1). Catalysed by pyruvate dehydrogenase E1 component subunit alpha: GXM_06723; pyruvate dehydrogenase E1 component subunit beta: GXM_03018.
3. [Dihydrolipoyllysine-residue acetyltransferase] S-acetyldihydrolipoyllysine => Acetyl-CoA + Enzyme N6-(dihydrolipoyl)lysine. Acetyl-CoA + Enzyme N6-(dihydrolipoyl)lysine <=> CoA + [Dihydrolipoyllysine-residue acetyltransferase] S-acetyldihydrolipoyllysine (R02569, EC 2.3.1.12). Catalysed by pyruvate dehydrogenase E2 component (dihydrolipoyllysine-residue acetyltransferase): GXM_03772.
  Alternative to steps 1-3: Pyruvate => Acetyl-CoA. Pyruvate + CoA + NAD+ <=> Acetyl-CoA + CO2 + NADH + H+ (R00209, EC 1.2.1.104). Catalysed by pyruvate dehydrogenase E1 component subunit alpha: GXM_06723; pyruvate dehydrogenase E1 component subunit beta: GXM_03018; dihydrolipoyl dehydrogenase: GXM_06728; pyruvate dehydrogenase E2 component (dihydrolipoyllysine-residue acetyltransferase): GXM_03772. Alternatively: 2 Reduced ferredoxin + Acetyl-CoA + CO2 + 2 H+ <=> 2 Oxidized ferredoxin + Pyruvate + CoA (R01196, EC 1.2.7.1). Catalysed by pyruvate-ferredoxin/flavodoxin oxidoreductase: GXM_06660. Alternatively: Pyruvate + CoA + Oxidized flavodoxin <=> Acetyl-CoA + CO2 + Reduced flavodoxin (R10866, EC 1.2.8.1). Catalysed by pyruvate-ferredoxin/flavodoxin oxidoreductase: GXM_06660.
4. Enzyme N6-(dihydrolipoyl)lysine <=> Enzyme N6-(lipoyl)lysine. Enzyme N6-(dihydrolipoyl)lysine + NAD+ <=> Enzyme N6-(lipoyl)lysine + NADH + H+ (R07618, EC 1.8.1.4). Catalysed by dihydrolipoyl dehydrogenase: GXM_06728.

[Lipoic acid biosynthesis, plants and bacteria, octanoyl-ACP => dihydrolipoyl-E2/H (module M00881, complete in this genome)]
1. Octanoyl-[acp] => [Lipoyl-carrier protein E2]-N6-octanoyl-L-lysine. Octanoyl-[acp] + Lipoyl-carrier protein E2 <=> [Lipoyl-carrier protein E2]-N6-octanoyl-L-lysine + Acyl-carrier protein (R12427, EC 2.3.1.181). Catalysed by lipoyl(octanoyl) transferase: GXM_01700.
2. [Lipoyl-carrier protein E2]-N6-octanoyl-L-lysine => Enzyme N6-(dihydrolipoyl)lysine. [Lipoyl-carrier protein E2]-N6-octanoyl-L-lysine + [Fe-S] cluster scaffold protein carrying a [4Fe-4S]2+ cluster + 2 S-Adenosyl-L-methionine + 2 Reduced [2Fe-2S] ferredoxin + 8 H+ <=> Enzyme N6-(dihydrolipoyl)lysine + [Fe-S] cluster scaffold protein + 2 Hydrogen sulfide + 4 Fe2+ + 2 L-Methionine + 2 5'-Deoxyadenosine + 2 Oxidized [2Fe-2S] ferredoxin (R12423, EC 2.8.1.8). Catalysed by lipoyl synthase: GXM_06435, GXM_02977.
3. From the substrate of step 1: Octanoyl-[acp] => [Glycine cleavage system H]-N6-octanoyl-L-lysine. Octanoyl-[acp] + Glycine cleavage system H <=> [Glycine cleavage system H]-N6-octanoyl-L-lysine + Acyl-carrier protein (R12428, EC 2.3.1.181). Catalysed by lipoyl(octanoyl) transferase: GXM_01700.
4. [Glycine cleavage system H]-N6-octanoyl-L-lysine => Dihydrolipoylprotein. [Glycine cleavage system H]-N6-octanoyl-L-lysine + [Fe-S] cluster scaffold protein carrying a [4Fe-4S]2+ cluster + 2 S-Adenosyl-L-methionine + 2 Reduced [2Fe-2S] ferredoxin + 8 H+ <=> Dihydrolipoylprotein + [Fe-S] cluster scaffold protein + 2 Hydrogen sulfide + 4 Fe2+ + 2 L-Methionine + 2 5'-Deoxyadenosine + 2 Oxidized [2Fe-2S] ferredoxin (R12424, EC 2.8.1.8). Catalysed by lipoyl synthase: GXM_06435, GXM_02977.

[Glycine cleavage system (module M00621, complete in this genome)]
1. Glycine + Lipoylprotein <=> [Protein]-S8-aminomethyldihydrolipoyllysine + CO2 (R03425, EC 1.4.4.2). Catalysed by glycine cleavage system P protein (glycine dehydrogenase): GXM_06340.
2. [Protein]-S8-aminomethyldihydrolipoyllysine + Tetrahydrofolate <=> Dihydrolipoylprotein + 5,10-Methylenetetrahydrofolate + Ammonia (R04125, EC 2.1.2.10). Catalysed by glycine cleavage system T protein (aminomethyltransferase): GXM_06342.
3. Dihydrolipoylprotein <=> Lipoylprotein. Dihydrolipoylprotein + NAD+ <=> Lipoylprotein + NADH + H+ (R03815, EC 1.8.1.4). Catalysed by dihydrolipoyl dehydrogenase: GXM_06728.
4. From the substrate of step 2: Glycine + Tetrahydrofolate => Ammonia + 5,10-Methylenetetrahydrofolate. Glycine + Tetrahydrofolate + NAD+ <=> 5,10-Methylenetetrahydrofolate + Ammonia + CO2 + NADH + H+ (R01221, EC 1.4.1.27). Catalysed by glycine cleavage system P protein (glycine dehydrogenase): GXM_06340; dihydrolipoyl dehydrogenase: GXM_06728; glycine cleavage system T protein (aminomethyltransferase): GXM_06342; glycine cleavage system H protein: GXM_06341.

[Further reactions]
  (R)-Lipoate => Lipoyl-AMP. ATP + (R)-Lipoate <=> Diphosphate + Lipoyl-AMP (R07770, EC 6.3.1.20). Catalysed by lipoate---protein ligase: GXM_06492.
  Octanoic acid => [Lipoyl-carrier protein E2]-N6-octanoyl-L-lysine. ATP + Octanoic acid + Lipoyl-carrier protein E2 <=> [Lipoyl-carrier protein E2]-N6-octanoyl-L-lysine + AMP + Diphosphate (R12429, EC 6.3.1.20). Catalysed by lipoate---protein ligase: GXM_06492.
  (R)-Lipoate => Lipoylprotein. ATP + (R)-Lipoate + Glycine cleavage system H <=> Lipoylprotein + AMP + Diphosphate (R12433, EC 6.3.1.20). Catalysed by lipoate---protein ligase: GXM_06492.
  Dihydrolipoate => Dihydrolipoyl-AMP. ATP + Dihydrolipoate <=> Dihydrolipoyl-AMP + Diphosphate (R12434). Catalysed by lipoate---protein ligase: GXM_06492.
  (R)-Lipoate => Enzyme N6-(lipoyl)lysine. ATP + (R)-Lipoate + Lipoyl-carrier protein E2 <=> Enzyme N6-(lipoyl)lysine + AMP + Diphosphate (R12449, EC 6.3.1.20). Catalysed by lipoate---protein ligase: GXM_06492.

[Modules complete in this genome]
  Glycine cleavage system (M00621)
  Pyruvate oxidation, pyruvate => acetyl-CoA (M00307)
  Lipoic acid biosynthesis, plants and bacteria, octanoyl-ACP => dihydrolipoyl-E2/H (M00881)
